Protein modification > targeting peptide maturation > plastid > stromal processing peptidase (SPP)
Oryza sativa Kitaake, MapMan bin assignment (PLAZA 5.0)

Identifier: 18.11.3.5
Parent bin: Protein modification > targeting peptide maturation > plastid

Genes assigned to this bin (1):
- OsKitaake06g220300
